# Multi-process regulation > calcium-dependent signalling > CBL-CIPK calcium sensor and kinase complex > calcium sensor (CBL)

Organism: Petunia axillaris
Source: MapMan bin assignment (PLAZA 5.0)

Genes assigned to this bin (15):
Peaxi162Scf00301g00078, Peaxi162Scf00196g00614, Peaxi162Scf00064g01635, Peaxi162Scf00477g00019, Peaxi162Scf00102g01852, Peaxi162Scf00006g00516, Peaxi162Scf00232g00021, Peaxi162Scf00117g00916, Peaxi162Scf00717g00322, Peaxi162Scf00117g00101, Peaxi162Scf00102g00833, Peaxi162Scf00006g00523, Peaxi162Scf00618g00331, Peaxi162Scf00006g00711, Peaxi162Scf00716g00018

Identifier: 27.7.6.1
Parent bin: Multi-process regulation > calcium-dependent signalling > CBL-CIPK calcium sensor and kinase complex
